# Protein translocation > peroxisome > importomer translocation system > receptor monoubiquitination system > ubiquitin ligase component Pex12

Organism: Glycine max
Source: MapMan bin assignment (MapMan store resource 533)

Genes assigned to this bin (2):
- LOC100814145 (peroxisome biogenesis protein 12)
- LOC100804330 (peroxisome biogenesis protein 12)

Identifier: 23.4.1.3.2
Parent bin: Protein translocation > peroxisome > importomer translocation system > receptor monoubiquitination system
